Organism: Steatornis caripensis. Proteins placed by automatic annotation (unreviewed entries).

Member: hyaluronan synthase (EC 2.4.1.212). Genes: Has2 (STECAR_R07041, A0A7K6WSK4)
  N-acetyl-beta-D-glucosaminyl-(1->4)-[hyaluronan](n) + UDP-alpha-D-glucuronate = [hyaluronan](n+1) + UDP + H(+) [RHEA:12528]
  [hyaluronan](n) + UDP-N-acetyl-alpha-D-glucosamine = N-acetyl-beta-D-glucosaminyl-(1->4)-[hyaluronan](n) + UDP + H(+) [RHEA:20465]

Pathway: hyaluronan biosynthesis (glycan biosynthesis) in Steatornis caripensis.
